Pathway: Riboflavin metabolism - Pseudoxanthomonas koreensis
KEGG pathway pkq00740
Organism: Pseudoxanthomonas koreensis (Prokaryotes > Bacteria > other Gammaproteobacteria > Pseudoxanthomonas)
Projected from a reference pathway through KEGG orthologs, so not all of it need apply to this organism.
Only part of this genome's gene assignments is listed here.
Class: Metabolism > Metabolism of cofactors and vitamins

## Riboflavin biosynthesis, plants and bacteria, GTP => riboflavin/FMN/FAD (module M00125, complete in this genome)
Step 1: GTP => 2,5-Diamino-6-(5-phospho-D-ribosylamino)pyrimidin-4(3H)-one. GTP + 4 H2O <=> Formate + 2,5-Diamino-6-(5-phospho-D-ribosylamino)pyrimidin-4(3H)-one + 2 Orthophosphate (R00425, EC 3.5.4.25). Catalysed by 3,4-dihydroxy 2-butanone 4-phosphate synthase / GTP cyclohydrolase II: ribB (ACEJ41_01955).
Step 2: 2,5-Diamino-6-(5-phospho-D-ribosylamino)pyrimidin-4(3H)-one => 5-Amino-6-(5'-phosphoribosylamino)uracil. 2,5-Diamino-6-(5-phospho-D-ribosylamino)pyrimidin-4(3H)-one + H2O <=> 5-Amino-6-(5'-phosphoribosylamino)uracil + Ammonia (R03459, EC 3.5.4.26). Catalysed by diaminohydroxyphosphoribosylaminopyrimidine deaminase / 5-amino-6-(5-phosphoribosylamino)uracil reductase: ribD (ACEJ41_01935).
Step 3: 5-Amino-6-(5'-phosphoribosylamino)uracil => 5-Amino-6-(5'-phospho-D-ribitylamino)uracil. 5-Amino-6-(5'-phospho-D-ribitylamino)uracil + NADP+ <=> 5-Amino-6-(5'-phosphoribosylamino)uracil + NADPH + H+ (R03458, EC 1.1.1.193). Catalysed by diaminohydroxyphosphoribosylaminopyrimidine deaminase / 5-amino-6-(5-phosphoribosylamino)uracil reductase: ribD.
Step 4: 5-Amino-6-(5'-phospho-D-ribitylamino)uracil => 5-Amino-6-(1-D-ribitylamino)uracil. Reaction R07280.
Step 5: New starting compound: D-Ribulose 5-phosphate => L-3,4-Dihydroxybutan-2-one 4-phosphate. D-Ribulose 5-phosphate <=> L-3,4-Dihydroxybutan-2-one 4-phosphate + Formate (R07281, EC 4.1.99.12). Catalysed by 3,4-dihydroxy 2-butanone 4-phosphate synthase / GTP cyclohydrolase II: ribB.
Step 6: 5-Amino-6-(1-D-ribitylamino)uracil + L-3,4-Dihydroxybutan-2-one 4-phosphate => 6,7-Dimethyl-8-(D-ribityl)lumazine. 5-Amino-6-(1-D-ribitylamino)uracil + L-3,4-Dihydroxybutan-2-one 4-phosphate <=> 6,7-Dimethyl-8-(D-ribityl)lumazine + 2 H2O + Orthophosphate (R04457, EC 2.5.1.78). Catalysed by 6,7-dimethyl-8-ribityllumazine synthase: ribH (ACEJ41_01960).
Step 7: 6,7-Dimethyl-8-(D-ribityl)lumazine => Riboflavin. Reaction R00066.
Step 8: Riboflavin => FMN. Reaction R00549.
Step 9: FMN => FAD. Reaction R00161.

## Further reactions
Dimethylallyl diphosphate => Dimethylallyl phosphate. Dimethylallyl diphosphate + H2O <=> Dimethylallyl phosphate + Orthophosphate (R12896, EC 3.6.1.-). Catalysed by ADP-ribose diphosphatase: ACEJ41_03030.

## Modules complete in this genome
Riboflavin biosynthesis, plants and bacteria, GTP => riboflavin/FMN/FAD (M00125)
